EMBL GEMs Amycolatopsis methanolica 239, a genome-scale metabolic model of Amycolatopsis methanolica 239: subsystems with one or two reactions
The model file names no subsystems; reactions are grouped by the subsystem or pathway that their identifiers have in BiGG, VMH, KEGG or MetaCyc, so a group may be only a fragment of its pathway.

Glycolysis
1. Dehydrogluconokinase, EC 2.7.1.13
   ATP + 2 H+ + 2-Dehydro-D-gluconate => ADP + 6-Phospho-2-dehydro-D-gluconate  (cytosol)
   Genes: WP_017984519.1
2. Phosphogluconate 2 dehydrogenase, EC 1.1.1.43
   NADPH + 6-Phospho-2-dehydro-D-gluconate <=> 6-Phospho-D-gluconate + 2 H+ + NADP+  (cytosol)
   Genes: WP_038532412.1

Benzoate degradation
1. 3-oxoadipyl-CoA thiolase, EC 2.3.1.174
   CoA + 3-Oxoadipyl-CoA => Acetyl-CoA + Succinyl-CoA  (cytosol)
   Genes: WP_017982677.1 or WP_017983427.1 or WP_017984330.1

Urea cycle and metabolism of amino groups
1. 4-Aminobutyraldehyde:NAD+ oxidoreductase, EC 1.2.1.3
   4-Aminobutanal + H2O + NADP+ => 4-Aminobutanoate + 2 H+ + NADPH  (cytosol)
   Genes: WP_017984509.1

Aminosugars metabolism
1. Phosphoacetylglucosamine mutase, EC 5.4.2.3
   N-Acetyl-D-glucosamine 6-phosphate <=> N-Acetyl-D-glucosamine 1-phosphate  (cytosol)
   Genes: WP_017986652.1

Vitamins & Cofactor Biosynthesis
1. [acyl-carrier-protein] phosphodiesterase, EC 3.1.4.14
   Acyl carrier protein + H2O => Apoprotein + H+ + Pantetheine 4'-phosphate  (cytosol)
   Genes: WP_017981199.1

Purine synthesis
1. Adenosine kinase
   Adenosine + GTP => AMP + GDP + H+  (cytosol)
   Genes: WP_017984063.1
2. Adenosine kinase
   Adenosine + DGTP => AMP + DGDP + H+  (cytosol)
   Genes: WP_017984063.1

Thiamine metabolism
1. 4 amino 5 hydroxymethyl 2 methylpyrimidine synthetase
   5-amino-1-(5-phospho-D-ribosyl)imidazole + 2 H+ => 4-Amino-5-hydroxymethyl-2-methylpyrimidine + Glycolaldehyde + Phosphate  (cytosol)
   Genes: WP_017985314.1

IMP Biosynthesis
1. Phosphoribosylaminoimidazole carboxylase, EC 4.1.1.21
   5-amino-1-(5-phospho-D-ribosyl)imidazole + CO2 <=> 5-amino-1-(5-phospho-D-ribosyl)imidazole-4-carboxylate + H+  (cytosol)
   Genes: (WP_017984736.1 and WP_017986861.1) or (WP_017986861.1 and WP_051079491.1)

Amino Acid Metabolism
1. L-alanine dehydrogenase, EC 1.4.1.1
   L-Alanine + H2O + NAD+ => H+ + NADH + Ammonium + Pyruvate  (cytosol)
   Genes: WP_017984678.1
2. Ornithine transacetylase, EC 2.3.1.35
   N2-Acetyl-L-ornithine + L-Glutamate <=> N-Acetyl-L-glutamate + Ornithine  (cytosol)
   Genes: WP_017981989.1 or WP_026153714.1

Purine metabolism
1. Allantoin transport in via proton symport
   Allantoin [extracellular space] + H+ [extracellular space] <=> Allantoin [cytosol] + H+ [cytosol]
   Genes: WP_017981222.1
2. Nucleoside diphosphate kinase  ATPIDP, EC 2.7.4.6
   ATP + IDP => ADP + ITP  (cytosol)
   Genes: WP_017987723.1

Ubiquinone Biosynthesis
1. S-adenosylmethione:2-demthylmenaquinone methyltransferase (menaquinone 8)
   2-Demethylmenaquinone 8 + S-Adenosyl-L-methionine + H+ => S-Adenosyl-L-homocysteine + Menaquinol 8  (cytosol)
   Genes: WP_026153730.1

ATP-driven transport
1. L-arginine transport via ABC system, EC 3.6.3.21
   ATP [cytosol] + H2O [cytosol] + L-Arginine [extracellular space] => ADP [cytosol] + L-Arginine [cytosol] + H+ [cytosol] + Phosphate [cytosol]
   Genes: WP_017986103.1 and WP_017986105.1 and WP_026153881.1

Urea cycle/amino group metabolism
1. Arginase, EC 3.5.3.1
   L-Arginine + H2O => Ornithine + Urea  (cytosol)
   Genes: WP_017987505.1

Glycine, serine and threonine metabolism
1. Betaine-aldehyde dehydrogenase, EC 1.2.1.8
   Betaine aldehyde + H2O + NAD+ => Glycine betaine + 2 H+ + NADH  (cytosol)
   Genes: WP_017982804.1 or WP_017983418.1 or WP_081617756.1
2. Glycine-cleavage complex, EC 1.4.4.2
   Glycine + H+ + Lipoylprotein => CO2 + S Aminomethyldihydrolipoylprotein  (cytosol)
   Genes: WP_017984305.1

Alternate Carbon and Nitrogen source, Amines and Polyamines Metabolism
1. Betaine-aldehyde dehydrogenase, EC 1.2.1.8
   Betaine aldehyde + H2O + NADP+ => Glycine betaine + 2 H+ + NADPH  (cytosol)
   Genes: WP_017982804.1 or WP_017983418.1 or WP_081617756.1

Coenzymes and prosthetic groups
1. Biotin synthase, EC 2.8.1.6
   Dethiobiotin + 2 Sulfur => Biotin + H+ + Hydrogen sulfide  (cytosol)
   Genes: WP_017982170.1

Methanogenesis
1. CODH2r
   H2O + 2 Ferredoxin (oxidized) 2[4Fe-4S] + Carbon monoxide => CO2 + 2 H+ + 2 Ferredoxin (reduced) 2[4Fe-4S]  (cytosol)
   Genes: WP_017981207.1 and WP_017981208.1 and WP_026152970.1

Folate biosynthesis
1. Dihydroneopterin aldolase
   Dihydroneopterin => Glycolaldehyde + 2 Amino 4 hydroxy 6 hydroxymethyl 7 8 dihydropteridine  (cytosol)
2. Dihydropteroate synthase
   4-Aminobenzoate + 2 Amino 4 hydroxy 6 hydroxymethyl 7 8 dihydropteridine => Dihydropteroate + H2O  (cytosol)
   Genes: WP_017983410.1

UTP/CTP de novo Synthesis
1. DHORD3, EC 1.3.3.1
   (S)-Dihydroorotate + Menaquinone 6 <=> Orotate + Menaquinol 6  (cytosol)
   Genes: WP_017981812.1

Phenylacetyl-CoA pathway
1. 1,2-Dihydroxy-1,2-dihydrophenylacetyl-CoA Hydratase/Isomerase/Ketothiolase complex
   CoA + 2 H2O + 1,2-Dihydroxy-1,2-dihydrophenylacetyl-CoA => (3S)-3-Hydroxyadipyl-CoA + Acetyl-CoA + H+ + H2  (cytosol)
   Genes: (WP_017982142.1 and WP_017984162.1 and WP_017984330.1) or (WP_017984162.1 and WP_017984330.1 and WP_017986905.1)

Riboflavin metabolism
1. GTP cyclohydrolase II
   GTP + 3 H2O => Formate + 2 H+ + Diphosphate + 2 5 Diamino 6 hydroxy 4 5 phosphoribosylamino pyrimidine  (cytosol)
   Genes: WP_017983058.1 or WP_081617542.1
2. Diaminohydroxyphosphoribosylaminopyrimidine deaminase
   H+ + H2O + 2 5 Diamino 6 hydroxy 4 5 phosphoribosylamino pyrimidine => 5-Amino-6-(5'-phosphoribosylamino)uracil + Ammonium  (cytosol)

Methane metabolism
1. Formate dehydrogenase, EC 1.2.1.2
   Formate + NAD+ => CO2 + NADH  (cytosol)
   Genes: WP_017987692.1 and WP_026153941.1

Respiratory chain
1. FRDO, EC 1.18.1.2
   NADP+ + Reduced ferredoxin <=> H+ + NADPH + Oxidized ferredoxin  (cytosol)
   Genes: WP_017986460.1 and WP_017986461.1

One carbon pool by folate
1. Glycine cleavage complex, EC 2.1.2.10
   5,6,7,8-Tetrahydrofolate + S Aminomethyldihydrolipoylprotein => 5,10-Methylenetetrahydrofolate + Ammonium + Dihydrolipolprotein  (cytosol)
   Genes: WP_026153405.1 or (WP_017983407.1 and WP_026153995.1)

Glucan Metabolism
1. Glucan hydrolysis by beta-1,4- and beta-1,3 glucosidase
   3 H2O + Beta-1,3/1,4-glucan (Barley, n=4, Glc beta1->3,4 Glc) => 4 D-Glucose  (cytosol)
   Genes: WP_038532180.1 or WP_051079517.1 or WP_081617539.1
2. Glucan hydrolysis by beta-1,4- and beta-1,3 glucosidase
   5 H2O + Beta-1,3/1,4-glucan (Barley, n=6, Glc beta1->3,4 Glc) => 6 D-Glucose  (cytosol)
   Genes: WP_038532180.1 or WP_051079517.1 or WP_081617539.1

Glyoxylate Metabolism
1. Glycerate kinase, EC 2.7.1.31
   ATP + (R)-Glycerate => 3-Phospho-D-glycerate + ADP + H+  (cytosol)
   Genes: WP_017983831.1
2. Glycolate dehydrogenase (NAD), EC 1.1.1.79
   Glyoxylate + H+ + NADH => Glycolate + NAD+  (cytosol)
   Genes: WP_017983110.1

Calvin cycle/Pentose phosphate pathway
1. Glyoxalase I; Ni-dependent, EC 4.4.1.5
   (R)-S-Lactoylglutathione <=> Reduced glutathione + Methylglyoxal  (cytosol)
   Genes: WP_017985343.1

Glutathione metabolism
1. Glutathione peridoxase, EC 1.11.1.9
   2 Reduced glutathione + Hydrogen peroxide => Oxidized glutathione + 2 H2O  (cytosol)
   Genes: WP_017983129.1
2. 5-Oxoproline amidohydrolase (ATP-hydrolysing) (ir), EC 3.5.2.9
   ATP + 2 H2O + 5-Oxoproline => ADP + L-Glutamate + H+ + Phosphate  (cytosol)
   Genes: WP_017981500.1 or WP_017982785.1

Terpenoid backbone biosynthesis
1. Hydroxymethylglutaryl-CoA lyase, EC 4.1.3.4
   Hydroxymethylglutaryl CoA => Acetoacetate + Acetyl-CoA  (cytosol)
   Genes: WP_017981328.1 or WP_017982735.1 or WP_017983356.1

Citrate cycle (TCA cycle)
1. Isocitrate dehydrogenase (NAD), EC 1.1.1.41
   Isocitrate + NAD+ <=> 2-Oxoglutarate + CO2 + NADH  (cytosol)
   Genes: WP_017981528.1

Channel-type facilitator
1. Potassium transport out via proton antiport
   Potassium [cytosol] + H+ [extracellular space] => H+ [cytosol] + Potassium [extracellular space]
   Genes: WP_017982020.1
2. Nitrite transport, extracellular
   Nitrite [cytosol] => Nitrite [extracellular space]
   Genes: WP_017986968.1

Laminarine Metabolism
1. Laminaribiase
   H2O + Laminaribiose => 2 D-Glucose  (cytosol)
   Genes: WP_038532180.1 or WP_081617539.1
2. Laminarinase (extracellular)
   14 H2O + Laminarin (n=30 repeat units, beta -1,3 glc) => 15 Laminaribiose  (extracellular space)
   Genes: WP_051079517.1

Photosynthesis
1. Mehler reaction, EC 1.6.3.2
   H+ + NADPH + 0.5 O2 => H2O + NADP+  (cytosol)
   Genes: WP_017981734.1 or WP_017983377.1

Inositol phosphate metabolism
1. Myo Inositol 1 phosphate synthase, EC 5.5.1.4
   D-Glucose 6-phosphate => 1D-myo-Inositol 1-phosphate  (cytosol)
   Genes: WP_017985875.1 or WP_038533695.1

1 2 Propanediol Catabolism
1. Methylmalonate-semialdehyde dehydrogenase (propanol), EC 1.2.1.87
   CoA + NAD+ + Propanal <=> H+ + NADH + Propanoyl-CoA  (cytosol)
   Genes: WP_017981226.1

Inositol Metabolism
1. Methylmalonate-semialdehyde dehydrogenase (malonic semialdehyde), EC 1.2.1.27
   CoA + Malonate semialdehyde + NAD+ => Acetyl-CoA + CO2 + NADH  (cytosol)
   Genes: WP_017981226.1

Mannitol Metabolism
1. Mannitol dehydrogenase (fructose), EC 1.1.1.67
   NAD+ + D-Mannitol => D-Fructose + H+ + NADH  (cytosol)
   Genes: WP_017986786.1
2. Mannitol dehydrogenase, EC 1.1.1.255
   NAD+ + D-Mannitol <=> H+ + D-Mannose + NADH  (cytosol)
   Genes: WP_017986786.1

Sugar Metabolism
1. MOTS
   Maltoheptaose => Maltooligosyltrehalose  (cytosol)
   Genes: WP_017982074.1
2. MOTH
   H2O + Maltooligosyltrehalose => Maltopentaose + Trehalose  (cytosol)
   Genes: WP_017982073.1

Nicotinate and nicotinamide metabolism
1. NAPRTase, EC 2.4.2.11
   H+ + Nicotinate + 5-Phospho-alpha-D-ribose 1-diphosphate => Nicotinate D-ribonucleotide + Diphosphate  (cytosol)
   Genes: WP_017987361.1

Other
1. Ammomnium proton dissociation
   H+ + Ammonia <=> Ammonium  (cytosol)
   Genes: none (spontaneous)

Biomass and maintenance functions
1. Nucleoside-triphosphatase (ATP), EC 3.6.4.9
   ATP + H2O => ADP + H+ + Phosphate  (cytosol)
   Genes: WP_017984708.1 or WP_017985304.1 or WP_017985652.1
2. ATP maintenance requirement, EC 3.6.1.15, 3.6.1.3, 3.6.1.5
   ATP + H2O => ADP + H+ + Phosphate  (cytosol)
   Genes: none (spontaneous)

Gluconeogenesis
1. Pyruvate dehydrogenase (lipoamide), EC 1.2.4.1
   H+ + Pyruvate + Lipoamide => CO2 + S-Acetyldihydrolipoamide  (cytosol)
   Genes: WP_017984268.1 or (WP_017986093.1 and WP_026153679.1)
2. Pyruvate dehydrogenase (dihydrolipoamide) reversible, EC 2.3.1.12
   CoA + S-Acetyldihydrolipoamide <=> Acetyl-CoA + Dihydrolipoamide  (cytosol)

Phenylalanine metabolism
1. Phenylacetyl-CoA oxygenase/reductase
   H2 + O2 + Phenylacetyl-CoA => 1,2-Dihydroxy-1,2-dihydrophenylacetyl-CoA  (cytosol)
   Genes: WP_017984158.1 and WP_017984160.1 and WP_017984161.1 and WP_017985026.1 and WP_026153382.1

Respiration
1. Polyphosphate kinase
   ATP + Diphosphate => ADP + Inorganic triphosphate  (cytosol)
   Genes: WP_017982204.1 or WP_017987482.1
2. Polyphosphate kinase
   ATP + Phosphate => ADP + Diphosphate  (cytosol)
   Genes: WP_017982204.1

CoA Biosynthesis
1. 4'-Phosphopantothenate:L-cysteine ligase, EC 6.3.2.5
   D-4'-Phosphopantothenate + ATP + L-Cysteine => N-((R)-4-Phosphopantothenoyl)-L-cysteine + AMP + H+ + Diphosphate  (cytosol)
   Genes: WP_017983068.1

Vitamin B6 metabolism
1. Pyridoxine oxidase, EC 1.4.3.5
   O2 + Pyridoxine => Hydrogen peroxide + Pyridoxal  (cytosol)
   Genes: WP_017985149.1 or WP_017986658.1

Pyridoxine Metabolism
1. Pyridoxal oxidase, EC 1.4.3.5
   2 Hydrogen peroxide + Pyridoxamine => 2 H2O + Ammonium + 0.5 O2 + Pyridoxal  (cytosol)
   Genes: WP_017985149.1

Alternate Carbon source
1. Raffinose hydrolase, EC 3.2.1.26
   H2O + Raffinose => D-Fructose + Melibiose  (periplasm)

Nucleotides
1. Sulfate adenylyltransferase, EC 2.7.7.4
   ATP + H+ + Sulfate => Adenosine 5'-phosphosulfate + Diphosphate  (cytosol)
   Genes: WP_017981192.1 and WP_017981193.1

Secondary transporters
1. D sorbitol transport in via proton symport
   H+ [extracellular space] + D-Sorbitol [extracellular space] => H+ [cytosol] + D-Sorbitol [cytosol]

Cofactor Metabolism
1. SHCHCS
   Isochorismate + Succinic semialdehyde => 2-Succinyl-6-hydroxy-2,4-cyclohexadiene-1-carboxylate + Pyruvate  (cytosol)
   Genes: WP_017986431.1
2. SHCHF2
   Fe2+ + Sirohydrochlorin 2 => 2 H+ + Siroheme  (cytosol)
   Genes: WP_017988081.1

Oxidoreduction of electron transfer metabolites
1. Succinyl-coA reductase (NADPH), EC 1.2.1.76
   H+ + NADPH + Succinyl-CoA <=> CoA + NADP+ + Succinic semialdehyde  (cytosol)
   Genes: WP_017984640.1

Cofactor and Prosthetic Group Metabolism
1. Hydrogen peroxide reductase (thioredoxin), EC 1.11.1.16
   Hydrogen peroxide + Reduced thioredoxin => 2 H2O + Oxidized thioredoxin  (cytosol)
   Genes: WP_017983129.1 or (WP_017985934.1 and WP_017987383.1) or (WP_017987207.1 and WP_017987383.1)

Tryptophan metabolism
1. Tryptophan transaminase, EC 2.6.1.27
   2-Oxoglutarate + L-Tryptophan <=> L-Glutamate + Indolepyruvate  (cytosol)
   Genes: WP_017983951.1 or WP_017986031.1 or WP_026153654.1

Xylan Metabolism
1. Exo-xylosidase
   2 H2O + Xylotriose <=> 3 D-Xylose  (cytosol)
   Genes: WP_038532180.1 or WP_081617539.1
2. Exo-xylosidase
   H2O + Xylobiose <=> 2 D-Xylose  (cytosol)
   Genes: WP_038532180.1 or WP_081617539.1